Organism: Fregetta grallaria. Proteins placed by automatic annotation (unreviewed entries).

Sub-pathway: lanosterol from farnesyl diphosphate
Step 1 of 3: squalene synthase (EC 2.5.1.21). Genes: Fdft1 (FREGRA_R00607, A0A7L3Z4T4)
  2 (2E,6E)-farnesyl diphosphate + NADH + H(+) = squalene + 2 diphosphate + NAD(+) [RHEA:32299]
  2 (2E,6E)-farnesyl diphosphate + NADPH + H(+) = squalene + 2 diphosphate + NADP(+) [RHEA:32295]
  presqualene diphosphate + NADPH + H(+) = squalene + diphosphate + NADP(+) [RHEA:22232]
  2 (2E,6E)-farnesyl diphosphate = presqualene diphosphate + diphosphate [RHEA:22672]
  presqualene diphosphate + NADH + H(+) = squalene + diphosphate + NAD(+) [RHEA:22228]
Step 2 of 3: squalene monooxygenase (EC 1.14.14.17). Genes: Sqle (FREGRA_R05462, A0A7L3YPU6)
  squalene + reduced [NADPH--hemoprotein reductase] + O2 = (S)-2,3-epoxysqualene + oxidized [NADPH--hemoprotein reductase] + H2O + H(+) [RHEA:25282]

Pathway: lanosterol biosynthesis (terpene metabolism) in Fregetta grallaria.
